Organism: Cyanobium gracile PCC 6307, genome GCF_000316515.1 (Cyanobacteriota); 5 of 8 orthologous groups of one pathway present.

- PlsC, 1-acyl-sn-glycerol-3-phosphate acyltransferase (COG0204; EC 2.3.1.51): CYAGR_RS04225 (WP_015108538.1, 229 aa), CYAGR_RS04455 (WP_245552602.1, 288 aa), CYAGR_RS12550 (WP_015110199.1, 458 aa), CYAGR_RS13700 (WP_015110438.1, 241 aa)
  a 1-acyl-sn-glycero-3-phosphate + an acyl-CoA = a 1,2-diacyl-sn-glycero-3-phosphate + CoA
- CdsA, CDP-diglyceride synthetase (COG0575; EC 2.7.7.41): CYAGR_RS01015 (WP_015107881.1, 301 aa)
  a 1,2-diacyl-sn-glycero-3-phosphate + CTP + H(+) = a CDP-1,2-diacyl-sn-glycerol + diphosphate
- Cls, Phosphatidylserine/phosphatidylglycerophosphate/cardiolipin synthase (COG1502; EC 2.7.8.8): CYAGR_RS07270 (WP_015109154.1, 458 aa), CYAGR_RS07570 (WP_015109211.1, 332 aa)
  a CDP-1,2-diacyl-sn-glycerol + L-serine = a 1,2-diacyl-sn-glycero-3-phospho-L-serine + CMP + H(+)
- PgsA, Phosphatidylglycerophosphate synthase (COG0558; EC 2.7.8.5): CYAGR_RS03550 (WP_015108404.1, 183 aa)
  a CDP-1,2-diacyl-sn-glycerol + sn-glycerol 3-phosphate = a 1,2-diacyl-sn-glycero-3-phospho-(1'-sn-glycero-3'-phosphate) + CMP + H(+)
- PgpB, Membrane-associated phospholipid phosphatase (COG0671; EC 3.1.3.27): CYAGR_RS03460 (WP_015108383.1, 215 aa), CYAGR_RS19340 (WP_015107765.1, 220 aa)
  a 1,2-diacyl-sn-glycero-3-phospho-(1'-sn-glycero-3'-phosphate) + H2O = a 1,2-diacyl-sn-glycero-3-phospho-(1'-sn-glycerol) + phosphate
Not found in this genome: PlsB (COG2937), Psd (COG0688), PgpA (COG1267)

Pathway or system: Phospholipid biosynthesis.
